pyridoxal 5'-phosphate salvage I in Chordaria linearis
Subsystem of phaeogem Chordaria linearis, a genome-scale metabolic model of Chordaria linearis. It holds 6 reactions and 10 genes.

1. ATP:pyridoxal 5'-phosphotransferase
   ATP + pyridoxine => H+ + ADP + pyridoxine 5'-phosphate  (cytosol)
   Genes: C_linearis_contig141_2978_1

2. Pyridoxine 5-phosphate:oxygen oxidoreductase (deaminating)
   dioxygen + pyridoxine 5'-phosphate => hydrogen peroxide + pyridoxal 5'-phosphate  (cytosol)
   Genes: (C_linearis_contig11_1328_1) or (C_linearis_contig9_16576_1) or (C_linearis_contig112_1515_1) or (C_linearis_contig22_5655_1) or (C_linearis_contig24_6097_1) or (C_linearis_contig25_6416_1) or (C_linearis_contig24_6097_1 and C_linearis_contig112_1515_1) or (C_linearis_contig9_16578_1)

3. ATP:pyridoxal 5'-phosphotransferase
   ATP + pyridoxamine => H+ + ADP + pyridoxamine 5'-phosphate  (cytosol)
   Genes: C_linearis_contig141_2978_1

4. Pyridoxamine-5'-phosphate:oxygen oxidoreductase (deaminating)
   dioxygen + H2O + pyridoxamine 5'-phosphate => pyridoxal 5'-phosphate + ammonium + hydrogen peroxide  (cytosol)
   Genes: (C_linearis_contig22_5655_1) or (C_linearis_contig24_6097_1) or (C_linearis_contig11_1328_1) or (C_linearis_contig112_1515_1) or (C_linearis_contig25_6416_1) or (C_linearis_contig24_6097_1 and C_linearis_contig112_1515_1) or (C_linearis_contig9_16578_1) or (C_linearis_contig9_16576_1)

5. Pyridoxine:NADP+ 4-oxidoreductase
   NADP+ + pyridoxine <=> H+ + NADPH + pyridoxal  (cytosol)
   Genes: (C_linearis_contig25_6517_1) or (C_linearis_contig42_10543_1)

6. ATP:pyridoxal 5'-phosphotransferase
   pyridoxal + ATP => pyridoxal 5'-phosphate + H+ + ADP  (cytosol)
   Genes: C_linearis_contig141_2978_1

Genes: C_linearis_contig22_5655_1, C_linearis_contig24_6097_1, C_linearis_contig11_1328_1, C_linearis_contig112_1515_1, C_linearis_contig25_6416_1, C_linearis_contig9_16578_1, C_linearis_contig9_16576_1, C_linearis_contig141_2978_1, C_linearis_contig25_6517_1, C_linearis_contig42_10543_1